EMBL GEMs Rhizobium gallicum bv gallicum R602: Central Metabolism
Organism: Rhizobium gallicum bv gallicum R602
6 reactions and 12 genes.
The model file names no subsystems; reactions are grouped by the subsystem or pathway that their identifiers have in BiGG, VMH, KEGG or MetaCyc, so a group may be only a fragment of its pathway.

1. Glycerol-3-phosphate dehydrogenase (FAD) (G3PD), EC 1.1.99.5
   FAD + Glycerol 3-phosphate -> Dihydroxyacetone phosphate + FADH2  (cytosol)
   Genes: WP_040116487.1 or WP_040116489.1

2. Gamma-hydroxybutyrate dehydrogenase (NADPH) (GHBDHy), EC 1.1.1.-, 1.1.1.
   H+ + NADPH + Succinic semialdehyde <-> Gamma-hydroxybutyrate + NADP+  (cytosol)
   Genes: WP_040115720.1

3. Inositol 2-dehydrogenase (INS2D), EC 1.1.1.18
   Myo-Inositol + NAD+ -> H+ + NADH + 2-Inosose  (cytosol)
   Genes: WP_040114728.1 or WP_040114848.1 or WP_040116693.1

4. 3-oxoacid CoA-transferase (Succinyl-CoA: acetoacetate) (OCOAT1), EC 2.8.3.5
   Acetoacetate + Succinyl-CoA -> Acetoacetyl-CoA + Succinate  (cytosol)
   Genes: WP_040114320.1 or WP_040114321.1 or (WP_040114320.1 and WP_040114321.1)

5. Pyruvate,phosphate dikinase. (PPDK), EC 2.7.9.1
   ATP + Phosphate + Pyruvate -> AMP + H+ + Phosphoenolpyruvate + Diphosphate  (cytosol)
   Genes: WP_039844223.1

6. Ribulose-bisphosphate carboxylase (RBPC), EC 4.1.1.39
   CO2 + H2O + D-Ribulose 1,5-bisphosphate -> 2 3-Phospho-D-glycerate + 2 H+  (cytosol)
   Genes: WP_040113982.1 or (WP_040115760.1 and WP_040115761.1)

Genes: WP_040116487.1, WP_040116489.1, WP_040115720.1, WP_040114728.1, WP_040114848.1, WP_040116693.1, WP_040114320.1, WP_040114321.1, WP_039844223.1, WP_040113982.1, WP_040115760.1, WP_040115761.1